AMP biosynthesis via de novo pathway in Aurantiacibacter arachoides

Class: Purine metabolism. Proteins placed by automatic annotation (unreviewed entries).

Sub-pathway: AMP from IMP
Step 1 of 2: adenylosuccinate synthase (EC 6.3.4.4). Genes: purA (GRI62_09195, A0A844ZZT0)
  IMP + L-aspartate + GTP = N(6)-(1,2-dicarboxyethyl)-AMP + GDP + phosphate + 2 H(+) [RHEA:15753]
Step 2 of 2: adenylosuccinate lyase (EC 4.3.2.2). Genes: GRI62_04370 (A0A844ZXK2)
  (2S)-2-[5-amino-1-(5-phospho-beta-D-ribosyl)imidazole-4-carboxamido]succinate = 5-amino-1-(5-phospho-beta-D-ribosyl)imidazole-4-carboxamide + fumarate [RHEA:23920]
  N(6)-(1,2-dicarboxyethyl)-AMP = fumarate + AMP [RHEA:16853]
